# Porphyrin metabolism - Corynebacterium vitaeruminis
KEGG pathway cvt00860
Organism: Corynebacterium vitaeruminis (Prokaryotes > Bacteria > Actinomycetota > Corynebacterium)
Derived from the reference map by orthology, which does not show that the pathway is active here.
Class: Metabolism > Metabolism of cofactors and vitamins

Porphyrins are a group of chemical compounds with the backbone ring structure consisting of four linked pyrrole units. Metal complexes of porphyrins, as well as those of corrinoids with the one-carbon shorter ring structure, play important biological roles. They include iron-containing heme, magnesium-containing chlorophyll, nickel-containing coenzyme F430 and cobalt-containing cobamide (such as vitamin B12 coenzyme) as shown in this map.

Cobalamin biosynthesis, cobyrinate a,c-diamide => cobalamin (module M00122, complete in this genome)
1. Cob(II)yrinate a,c diamide => Adenosyl cobyrinate a,c diamide. 2 ATP + 2 Cob(II)yrinate a,c diamide + [Reduced NADPH---hemoprotein reductase] <=> 2 Triphosphate + 2 Adenosyl cobyrinate a,c diamide + [Oxidized NADPH---hemoprotein reductase] (R12184, EC 2.5.1.17). Catalysed by cob(I)alamin adenosyltransferase: B843_10695; cob(I)alamin adenosyltransferase: B843_08305.
2. Adenosyl cobyrinate a,c diamide => Adenosyl cobyrinate hexaamide. Adenosyl cobyrinate a,c diamide + 4 L-Glutamine + 4 ATP + 4 H2O <=> Adenosyl cobyrinate hexaamide + 4 L-Glutamate + 4 Orthophosphate + 4 ADP (R05225, EC 6.3.5.10). Catalysed by adenosylcobyric acid synthase: B843_08340.
3. Adenosyl cobyrinate hexaamide => Adenosyl cobinamide. ATP + Adenosyl cobyrinate hexaamide + (R)-1-Aminopropan-2-ol <=> ADP + Orthophosphate + Adenosyl cobinamide (R07302, EC 6.3.1.10). Catalysed by adenosylcobinamide-phosphate synthase: B843_09355.
4. Adenosyl cobinamide => Adenosyl cobinamide phosphate. Adenosyl cobinamide + ATP <=> Adenosyl cobinamide phosphate + ADP (R05221, EC 2.7.1.156). Catalysed by adenosylcobinamide kinase / adenosylcobinamide-phosphate guanylyltransferase: B843_09140. Alternatively: Adenosyl cobinamide + GTP <=> Adenosyl cobinamide phosphate + GDP (R06558, EC 2.7.1.156). Catalysed by adenosylcobinamide kinase / adenosylcobinamide-phosphate guanylyltransferase: B843_09140.
- Alternative to steps 3-4: Adenosyl cobyrinate hexaamide => Adenosyl cobinamide phosphate. Adenosyl cobyrinate hexaamide + D-1-Aminopropan-2-ol O-phosphate + ATP <=> Adenosyl cobinamide phosphate + ADP + Orthophosphate (R06529, EC 6.3.1.10). Catalysed by adenosylcobinamide-phosphate synthase: B843_09355.
5. Adenosyl cobinamide phosphate => Adenosine-GDP-cobinamide. Adenosyl cobinamide phosphate + GTP <=> Adenosine-GDP-cobinamide + Diphosphate (R05222, EC 2.7.7.62). Catalysed by adenosylcobinamide kinase / adenosylcobinamide-phosphate guanylyltransferase: B843_09140.
6. New starting compound: Dimethylbenzimidazole => N1-(5-Phospho-alpha-D-ribosyl)-5,6-dimethylbenzimidazole. Nicotinate D-ribonucleotide + Dimethylbenzimidazole <=> Nicotinate + N1-(5-Phospho-alpha-D-ribosyl)-5,6-dimethylbenzimidazole + H+ (R04148, EC 2.4.2.21). Catalysed by nicotinate-nucleotide--dimethylbenzimidazole phosphoribosyltransferase: cobT (B843_09145).
7. N1-(5-Phospho-alpha-D-ribosyl)-5,6-dimethylbenzimidazole => alpha-Ribazole. N1-(5-Phospho-alpha-D-ribosyl)-5,6-dimethylbenzimidazole + H2O <=> alpha-Ribazole + Orthophosphate (R04594, EC 3.1.3.73). Catalysed by ribonuclease H / adenosylcobalamin/alpha-ribazole phosphatase: B843_09320.
8. Adenosine-GDP-cobinamide + alpha-Ribazole => Cobamide coenzyme. Cobamide coenzyme + GMP <=> Adenosine-GDP-cobinamide + alpha-Ribazole (R05223, EC 2.7.8.26). Catalysed by adenosylcobinamide-GDP ribazoletransferase: cobS (B843_09150).

Heme biosynthesis, bacteria, glutamyl-tRNA => coproporphyrin III => heme (module M00926, complete in this genome)
1. L-Glutamyl-tRNA(Glu) => (S)-4-Amino-5-oxopentanoate. L-Glutamyl-tRNA(Glu) + NADPH + H+ <=> (S)-4-Amino-5-oxopentanoate + tRNA(Glu) + NADP+ (R04109, EC 1.2.1.70). Catalysed by glutamyl-tRNA reductase: hemA (B843_01870).
2. (S)-4-Amino-5-oxopentanoate => 5-Aminolevulinate. 5-Aminolevulinate <=> (S)-4-Amino-5-oxopentanoate (R02272, EC 5.4.3.8). Catalysed by glutamate-1-semialdehyde 2,1-aminomutase: B843_01920.
3. 5-Aminolevulinate => Porphobilinogen. 2 5-Aminolevulinate <=> Porphobilinogen + 2 H2O (R00036, EC 4.2.1.24). Catalysed by porphobilinogen synthase: B843_01885.
4. Porphobilinogen => Hydroxymethylbilane. 4 Porphobilinogen + H2O <=> Hydroxymethylbilane + 4 Ammonia (R00084, EC 2.5.1.61). Catalysed by hydroxymethylbilane synthase: hemC (B843_01875).
5. Hydroxymethylbilane => Uroporphyrinogen III. Hydroxymethylbilane <=> Uroporphyrinogen III + H2O (R03165, EC 4.2.1.75). Catalysed by uroporphyrinogen III methyltransferase / synthase: B843_01880.
6. Uroporphyrinogen III => Coproporphyrinogen III. Uroporphyrinogen III <=> Coproporphyrinogen III + 4 CO2 (R03197, EC 4.1.1.37). Catalysed by uroporphyrinogen decarboxylase: hemE (B843_01905).
7. Coproporphyrinogen III => Coproporphyrin III. Coproporphyrinogen III + 3 Oxygen <=> Coproporphyrin III + 3 Hydrogen peroxide (R04178, EC 1.3.3.15). Catalysed by protoporphyrinogen/coproporphyrinogen III oxidase: B843_01910.
8. Coproporphyrin III => Fe-coproporphyrin III. Fe-coproporphyrin III + 2 H+ <=> Coproporphyrin III + Fe2+ (R11329, EC 4.99.1.9). Catalysed by protoporphyrin/coproporphyrin ferrochelatase: hemH (B843_07225).
9. Fe-coproporphyrin III => Heme. Fe-coproporphyrin III + 2 Hydrogen peroxide <=> Heme + 2 CO2 + 4 H2O (R11522, EC 1.3.98.5). Catalysed by hydrogen peroxide-dependent heme synthase: B843_07850.

Cobalamin biosynthesis, aerobic, uroporphyrinogen III => precorrin 2 => cobyrinate a,c-diamide (module M00925, partly present)
1. Uroporphyrinogen III => Precorrin 2. 2 S-Adenosyl-L-methionine + Uroporphyrinogen III <=> 2 S-Adenosyl-L-homocysteine + Precorrin 2 (R03194, EC 2.1.1.107). Catalysed by uroporphyrin-III C-methyltransferase: B843_08285; uroporphyrinogen III methyltransferase / synthase: B843_01880.
2. Precorrin 2 => Precorrin 3A. S-Adenosyl-L-methionine + Precorrin 2 <=> S-Adenosyl-L-homocysteine + Precorrin 3A + H+ (R03948, EC 2.1.1.130). Catalysed by precorrin-2 C20-methyltransferase / precorrin-3B C17-methyltransferase: B843_06975.
3. Precorrin 3A => Precorrin 3B. Precorrin 3A + Oxygen + NADH + H+ <=> Precorrin 3B + NAD+ + H2O (R05217, EC 1.14.13.83). Catalysed by precorrin-3B synthase: B843_06965.
4. Precorrin 3B => Precorrin 4. S-Adenosyl-L-methionine + Precorrin 3B <=> S-Adenosyl-L-homocysteine + Precorrin 4 (R05180, EC 2.1.1.131). Catalysed by precorrin-2 C20-methyltransferase / precorrin-3B C17-methyltransferase: B843_06975.
5. Precorrin 4 => Precorrin 5. S-Adenosyl-L-methionine + Precorrin 4 <=> S-Adenosyl-L-homocysteine + Precorrin 5 (R05181, EC 2.1.1.133). Catalysed by precorrin-4/cobalt-precorrin-4 C11-methyltransferase: B843_06990.
6. Precorrin 5 => Precorrin 6X. Precorrin 6X + Acetate + S-Adenosyl-L-homocysteine <=> Precorrin 5 + S-Adenosyl-L-methionine + H2O (R05219, EC 2.1.1.152). Catalysed by precorrin-6A synthase: B843_04335.
7. Precorrin 6X => Precorrin 6Y. Precorrin 6Y + NADP+ <=> Precorrin 6X + NADPH + H+ (R05150, EC 1.3.1.54). Catalysed by precorrin-6A/cobalt-precorrin-6A reductase: B843_06985.
8. Precorrin 6Y => Precorrin 8X. 2 S-Adenosyl-L-methionine + Precorrin 6Y <=> 2 S-Adenosyl-L-homocysteine + Precorrin 8X + CO2 (R05149, EC 2.1.1.132). Catalysed by precorrin-6B C5,15-methyltransferase / cobalt-precorrin-6B C5,C15-methyltransferase: B843_06995.
9. Precorrin 8X <=> Hydrogenobyrinate (R05177, EC 5.4.99.61). Catalysed by precorrin-8X/cobalt-precorrin-8 methylmutase: B843_06970.
10. Hydrogenobyrinate => Hydrogenobyrinate a,c diamide. Hydrogenobyrinate + 2 L-Glutamine + 2 ATP + 2 H2O <=> Hydrogenobyrinate a,c diamide + 2 Orthophosphate + 2 L-Glutamate + 2 ADP (R05224, EC 6.3.5.9). Catalysed by cobyrinic acid a,c-diamide synthase: B843_08300.
11. Hydrogenobyrinate a,c diamide => Cob(II)yrinate a,c diamide. Hydrogenobyrinate a,c diamide + Cobalt ion + ATP + H2O <=> Cob(II)yrinate a,c diamide + Orthophosphate + ADP + H+ (R05227, EC 6.6.1.2). Catalysed by cobaltochelatase CobN: cobN (B843_06955).

Heme biosynthesis, plants and bacteria, glutamate => heme (module M00121, partly present)
1. L-Glutamate => L-Glutamyl-tRNA(Glu). tRNA(Glu) + L-Glutamate + ATP <=> L-Glutamyl-tRNA(Glu) + Diphosphate + AMP (R05578, EC 6.1.1.17). Catalysed by glutamyl-tRNA synthetase: gltX (B843_06185), B843_01265.
2. L-Glutamyl-tRNA(Glu) => (S)-4-Amino-5-oxopentanoate. Reaction R04109 (hemA), as in step 1 of module M00926.
3. (S)-4-Amino-5-oxopentanoate => 5-Aminolevulinate. Reaction R02272 (B843_01920), as in step 2 of module M00926.
4. 5-Aminolevulinate => Porphobilinogen. Reaction R00036 (B843_01885), as in step 3 of module M00926.
5. Porphobilinogen => Hydroxymethylbilane. Reaction R00084 (hemC), as in step 4 of module M00926.
6. Hydroxymethylbilane => Uroporphyrinogen III. Reaction R03165 (B843_01880), as in step 5 of module M00926.
7. Uroporphyrinogen III => Coproporphyrinogen III. Reaction R03197 (hemE), as in step 6 of module M00926.
8. Coproporphyrinogen III => Protoporphyrinogen IX. Reaction R03220 or R06895. No gene is listed for this step.
9. Protoporphyrinogen IX => Protoporphyrin. Protoporphyrinogen IX + 3 Oxygen <=> Protoporphyrin + 3 Hydrogen peroxide (R03222, EC 1.3.3.4). Catalysed by protoporphyrinogen/coproporphyrinogen III oxidase: B843_01910.
10. Protoporphyrin => Heme. Protoporphyrin + Fe2+ <=> Heme + 2 H+ (R00310, EC 4.98.1.1). Catalysed by protoporphyrin/coproporphyrin ferrochelatase: hemH.

Further reactions
- Cobalt-sirohydrochlorin => Cobalt-factor III. Cobalt-sirohydrochlorin + S-Adenosyl-L-methionine <=> Cobalt-factor III + S-Adenosyl-L-homocysteine (R05808, EC 2.1.1.151). Catalysed by precorrin-2 C20-methyltransferase / precorrin-3B C17-methyltransferase: B843_06975.
- Cobalt-precorrin 4 => Cobalt-precorrin 5A. Cobalt-precorrin 4 + S-Adenosyl-L-methionine <=> Cobalt-precorrin 5A + S-Adenosyl-L-homocysteine (R05810, EC 2.1.1.271). Catalysed by precorrin-4/cobalt-precorrin-4 C11-methyltransferase: B843_06990.
- Cobalt-precorrin 6 => Cobalt-dihydro-precorrin 6. Cobalt-precorrin 6 + NADH + H+ <=> Cobalt-dihydro-precorrin 6 + NAD+ (R05812, EC 1.3.1.106). Catalysed by precorrin-6A/cobalt-precorrin-6A reductase: B843_06985.
- Cobalt-dihydro-precorrin 6 => Cobalt-precorrin 7. Cobalt-dihydro-precorrin 6 + S-Adenosyl-L-methionine <=> Cobalt-precorrin 7 + S-Adenosyl-L-homocysteine + CO2 (R07774, EC 2.1.1.196). Catalysed by precorrin-6B C5,15-methyltransferase / cobalt-precorrin-6B C5,C15-methyltransferase: B843_06995.
- Cobalt-precorrin 7 => Cobalt-precorrin 8. Cobalt-precorrin 7 + S-Adenosyl-L-methionine <=> Cobalt-precorrin 8 + S-Adenosyl-L-homocysteine (R07775, EC 2.1.1.289). Catalysed by precorrin-6B C5,15-methyltransferase / cobalt-precorrin-6B C5,C15-methyltransferase: B843_06995.
- Cobalt-precorrin 8 <=> Cobyrinate (R05814, EC 5.4.99.60). Catalysed by precorrin-8X/cobalt-precorrin-8 methylmutase: B843_06970.
- Cobyrinate => Cob(II)yrinate a,c diamide. Cobyrinate + 2 L-Glutamine + 2 ATP + 2 H2O <=> Cob(II)yrinate a,c diamide + 2 L-Glutamate + 2 ADP + 2 Orthophosphate (R05815, EC 6.3.5.11). Catalysed by cobyrinic acid a,c-diamide synthase: B843_08300.
- Fe-coproporphyrin III => Heme. Fe-coproporphyrin III + 2 S-Adenosyl-L-methionine <=> Heme + 2 CO2 + 2 5'-Deoxyadenosine + 2 L-Methionine (R12002, EC 1.3.98.6). Catalysed by AdoMet-dependent heme synthase: B843_05255.
- Cob(I)yrinate a,c diamide => Adenosyl cobyrinate a,c diamide. Cob(I)yrinate a,c diamide + ATP <=> Adenosyl cobyrinate a,c diamide + Triphosphate (R05220, EC 2.5.1.17). Catalysed by cob(I)alamin adenosyltransferase: B843_10695; cob(I)alamin adenosyltransferase: B843_08305.
- Uroporphyrinogen I => Coproporphyrinogen I. Uroporphyrinogen I <=> Coproporphyrinogen I + 4 CO2 (R04972, EC 4.1.1.37). Catalysed by uroporphyrinogen decarboxylase: hemE.
- Protoporphyrin => Magnesium protoporphyrin. ATP + Protoporphyrin + Magnesium cation + H2O <=> ADP + Orthophosphate + Magnesium protoporphyrin + 2 H+ (R03877, EC 6.6.1.1). Catalysed by magnesium chelatase subunit I: B843_08320.
- Fe2+ => Fe3+. Oxygen + 4 Fe2+ + 4 H+ <=> 4 Fe3+ + 2 H2O (R00078, EC 1.16.3.1). Catalysed by multicopper oxidase: B843_01120, B843_12775.
- Heme => Heme O. Heme + H2O + trans,trans-Farnesyl diphosphate <=> Heme O + Diphosphate (R07411, EC 2.5.1.141). Catalysed by heme o synthase: B843_07370.
- Heme O => Heme A. Heme O + H2O + 2 Acceptor <=> Heme A + 2 Reduced acceptor (R07412, EC 1.17.99.9). Catalysed by heme a synthase: B843_07365.
- Cob(I)alamin => Cobamide coenzyme. ATP + Cob(I)alamin <=> Triphosphate + Cobamide coenzyme (R01492, EC 2.5.1.17). Catalysed by cob(I)alamin adenosyltransferase: B843_10695; cob(I)alamin adenosyltransferase: B843_08305.
- Cobinamide => Adenosyl cobinamide. ATP + Cobinamide <=> Triphosphate + Adenosyl cobinamide (R07268, EC 2.5.1.17). Catalysed by cob(I)alamin adenosyltransferase: B843_10695; cob(I)alamin adenosyltransferase: B843_08305.

Modules complete in this genome
- Cobalamin biosynthesis, cobyrinate a,c-diamide => cobalamin (M00122)
- Heme biosynthesis, bacteria, glutamyl-tRNA => coproporphyrin III => heme (M00926)
